# Protein biosynthesis > organelle machinery > mitochondrial ribosome > small ribosomal subunit proteome > component mtRPS13 or psRPS13

Organism: Sorghum bicolor
Source: MapMan bin assignment (PLAZA 5.0)

Genes assigned to this bin (1):
- LOC110436562 (30S ribosomal protein S13, chloroplastic-like)

Identifier: 17.7.1.2.11
Parent bin: Protein biosynthesis > organelle machinery > mitochondrial ribosome > small ribosomal subunit proteome
